Organism: Acinetobacter wuhouensis. Proteins placed by automatic annotation (unreviewed entries).

Member: glycerol-3-phosphate dehydrogenase [NAD(P)(+)] (EC 1.1.1.94); glycerol-3-phosphate dehydrogenase (NAD(+)) (EC 1.1.1.8). Genes: gpsA (EXU28_02185, A0A4Q7AK09)
  sn-glycerol 3-phosphate + NAD(+) = dihydroxyacetone phosphate + NADH + H(+) [RHEA:11092]
  sn-glycerol 3-phosphate + NADP(+) = dihydroxyacetone phosphate + NADPH + H(+) [RHEA:11096]

Pathway: glycerophospholipid metabolism (membrane lipid metabolism) in Acinetobacter wuhouensis.
